Fatty acids biosynthesis in Ichthyobacterium seriolicida JBKA-6

Genome GCF_002369955.1 (Bacteroidota); 13 of 15 orthologous groups present.

- AccA, Acetyl-CoA carboxylase alpha subunit (COG0825; EC 6.4.1.2): JBKA6_RS02640 (WP_096685596.1, 320 aa)
- AccB, Biotin carboxyl carrier protein (COG0511): JBKA6_RS02005 (WP_096685361.1, 165 aa)
- AccD, Acetyl-CoA carboxylase beta subunit (COG0777; EC 6.4.1.2): JBKA6_RS01830 (WP_096687331.1, 284 aa)
- FabD, Malonyl CoA-acyl carrier protein transacylase (COG0331; EC 2.3.1.39): JBKA6_RS06815 (WP_096687109.1, 293 aa)
- FabH, 3-oxoacyl-[acyl-carrier-protein] synthase III (COG0332; EC 2.3.1.41;EC 2.3.1.180): JBKA6_RS02660 (WP_096685605.1, 358 aa)
- FabG, 3-oxoacyl-[acyl-carrier-protein] reductase (COG1028; EC 1.1.1.100): JBKA6_RS00295 (WP_096684633.1, 250 aa)
- FabA, 3-hydroxymyristoyl/3-hydroxydecanoyl-[acyl carrier protein] dehydratase (COG0764; EC 4.2.1.59): JBKA6_RS04660 (WP_096686337.1, 464 aa)
- FabI, Enoyl-[acyl-carrier-protein] reductase (COG0623; EC 1.3.1.9): JBKA6_RS00900 (WP_096684884.1, 271 aa)
- FabB, 3-oxoacyl-[acyl-carrier-protein] synthase (COG0304; EC 2.3.1.41): JBKA6_RS00625 (WP_096684751.1, 417 aa)
- PaaJ, Acetyl-CoA acetyltransferase (COG0183; EC 2.3.1.9): JBKA6_RS03885 (WP_096686042.1, 392 aa), JBKA6_RS04580 (WP_096686307.1, 398 aa)
- FadB, 3-hydroxyacyl-CoA dehydrogenase (COG1250; EC 1.1.1.35): JBKA6_RS04330 (WP_096686212.1, 816 aa)
- CaiD, Enoyl-CoA hydratase/carnithine racemase (COG1024; EC 4.2.1.17;EC 4.2.1.149): JBKA6_RS04330 (WP_096686212.1, 816 aa)
- AcpP, Acyl carrier protein (COG0236): JBKA6_RS00630 (WP_096684753.1, 80 aa)
Not found in this genome: AccC (COG0439), CaiA (COG1960)
